Glycogen biosynthesis in Syncephalis pseudoplumigaleata

Class: Glycan biosynthesis. Proteins placed by automatic annotation (unreviewed entries).

Member: glycogen(starch) synthase (EC 2.4.1.11). Genes: SYNPS1DRAFT_17239 (A0A4P9YX48)
  [(1->4)-alpha-D-glucosyl](n) + UDP-alpha-D-glucose = [(1->4)-alpha-D-glucosyl](n+1) + UDP + H(+) [RHEA:18549]
Other members. Genes: SYNPS1DRAFT_32707 (A0A4P9Z2F8)
